DNA damage response > DNA repair polymerase activities > DNA polymerase theta (TEB)
Lupinus albus, MapMan bin assignment (PLAZA 5.0)

Identifier: 14.2.2
Parent bin: DNA damage response > DNA repair polymerase activities

Genes assigned to this bin (2):
- Lalb_Chr24g0402621
- Lalb_Chr24g0402631
